Gluconeogenesis in Brevibacillus panacihumi W25

Class: Carbohydrate biosynthesis. Proteins placed by automatic annotation (unreviewed entries).

Member: glucose-6-phosphate isomerase (EC 5.3.1.9). Genes: pgi (T458_11970, V6M8B6)
  alpha-D-glucose 6-phosphate = beta-D-fructose 6-phosphate [RHEA:11816]
Member: triose-phosphate isomerase (EC 5.3.1.1). Genes: tpiA (T458_07050, V6MAA5)
  D-glyceraldehyde 3-phosphate = dihydroxyacetone phosphate [RHEA:18585]
Member: phosphoenolpyruvate carboxykinase (ATP) (EC 4.1.1.49). Genes: pckA (T458_22730, V6M4S5)
  oxaloacetate + ATP = phosphoenolpyruvate + ADP + CO2 [RHEA:18617]
Member: L-serine ammonia-lyase (EC 4.3.1.17). Genes: T458_17180 (V6M226)
  L-serine = pyruvate + NH4(+) [RHEA:19169]
